Rubisco shunt in Undaria pinnatifida
Subsystem of phaeogem Undaria pinnatifida, a genome-scale metabolic model of Undaria pinnatifida. It holds 10 reactions and 85 genes.

- 2-phospho-D-glycerate <=> phosphoenolpyruvate + H2O in the cytosol. 2-Phospho-D-glycerate hydro-lyase, encoded by (UNPIN0021CG0580) or (UNPIN0191CG0190) or (UNPIN0009CG0190 and UNPIN0191CG0190) or (UNPIN0009CG0190).
- H+ + phosphoenolpyruvate + ADP => pyruvate + ATP in the cytosol. ATP:pyruvate O2-phosphotransferase, encoded by (UNPIN0191CG0170) or (UNPIN0091CG0030) or (UNPIN1292CG0050 and UNPIN3599CG0020) or (UNPIN0091CG0020).
- 2-phospho-D-glycerate <=> 3-phospho-D-glycerate in the cytosol. 2-Phospho-D-glycerate 2,3-phosphomutase, encoded by (UNPIN2521CG0010 and UNPIN0270CG0060) or (UNPIN3077CG0030 and UNPIN0136CG0330) or (UNPIN0052CG0320) or (UNPIN0306CG0050) or (UNPIN0134CG0250) or (UNPIN2318CG0010) or (UNPIN0216CG0140) or (UNPIN0123CG0050) or (UNPIN0268CG0170) or (UNPIN0006CG0300) or (UNPIN0063CG0310 and UNPIN2820CG0010) or (UNPIN0019CG0540).
- D-sedoheptulose 7-phosphate + D-glyceraldehyde 3-phosphate <=> D-ribose 5-phosphate + D-xylulose 5-phosphate in the cytosol. Sedoheptulose-7-phosphate:D-glyceraldehyde-3-phosphate, encoded by (UNPIN0224CG0020) or (UNPIN0439CG0070 and UNPIN0439CG0030) or (UNPIN0354CG0140) or (UNPIN0279CG0040) or (UNPIN0279CG0150).
- D-ribose 5-phosphate <=> D-ribulose 5-phosphate in the cytosol. D-Ribose-5-phosphate ketol-isomerase, encoded by (UNPIN0304CG0130) or (UNPIN0263CG0220 and UNPIN0141CG0010 and UNPIN3097CG0010) or (UNPIN0263CG0220) or (UNPIN0141CG0010 and UNPIN3097CG0010) or (UNPIN0188CG0270).
- D-ribulose 5-phosphate + ATP <=> H+ + D-ribulose-1,5-bisphosphate + ADP in the cytosol. ATP:D-ribulose-5-phosphate 1-phosphotransferase, encoded by UNPIN0827CG0080.
- D-ribulose-1,5-bisphosphate + CO2 + H2O => 2 3-phospho-D-glycerate + 2 H+ in the cytosol. D-Ribulose 1,5-bisphosphate carboxy-lyase (dimerizing), encoded by (predicted_E_fasciculatus_M_contig203_6774_1_vs_UNPIN3877) or (predicted_D_dudresnayi_contig12290_2261_1_vs_UNPIN3877) or (predicted_S_firma_M_contig14005_3186_1_vs_UNPIN3877) or (predicted_L_elsbetiae_contig10_44_1_vs_UNPIN3877) or (predicted_H_canaliculatus_M_contigs1_1_1_vs_UNPIN3877) or (predicted_C_australica_Contig_244_18_1_vs_UNPIN3877) or (predicted_E_crouaniorum_2c_M_contig189_4515_1_vs_UNPIN3877) or (predicted_Ecto_sp6_S_contig202_6362_1_vs_UNPIN3877) or (predicted_S_firma_M_contig15098_3873_1_vs_UNPIN3877) or (predicted_Ecto_sp13_S_contig39460_12679_1_vs_UNPIN3877) or (predicted_P_fluviatile_contig89_14958_1_vs_UNPIN3877) or (predicted_S_polyschides_M_contig31106_10296_1_vs_UNPIN3877) or (predicted_D_dichotoma_M_contig2075_6722_1_vs_UNPIN3877) or (predicted_S_polyschides_M_contig1128_1184_1_vs_UNPIN3877) or (predicted_S_polyschides_M_contig156_4364_1_vs_UNPIN3877) or (predicted_S_firma_M_contig17227_5001_1_vs_UNPIN3877) or (predicted_Ecto_sp3_F_contig3_8850_1_vs_UNPIN3877) or (predicted_S_dermatodea_contig39433_10512_1_vs_UNPIN3877) or (predicted_E_crouaniorum_2c_M_contig189_4516_1_vs_UNPIN3877) or (predicted_S_polyschides_M_contig43924_13020_1_vs_UNPIN3877) or (predicted_F_distichus_contig313_10116_1_vs_UNPIN3877) or (predicted_Ecto_sp1_M_contig7432_15738_1_vs_UNPIN3877) or (predicted_S_polyschides_M_contig156_4365_1_vs_UNPIN3877) or (predicted_C_linearis_contig152_3461_1_vs_UNPIN3877) or (predicted_H_elongata_contig31_9181_1_vs_UNPIN3877) or (predicted_S_dermatodea_contig39433_10513_1_vs_UNPIN3877) or (predicted_F_distichus_contig313_10115_1_vs_UNPIN3877) or (predicted_C_linearis_contig176_4132_1_vs_UNPIN3877) or (predicted_Ecto_sp6_S_contig177_5090_1_vs_UNPIN3877) or (predicted_S_polyschides_M_contig1128_1183_1_vs_UNPIN3877) or (predicted_H_elongata_contig232091_6834_1_vs_UNPIN3877) or (predicted_E_fasciculatus_M_contig203_6731_1_vs_UNPIN3877) or (predicted_L_elsbetiae_contig1369_2808_1_vs_UNPIN3877) or (predicted_H_elongata_contig120842_1601_1_vs_UNPIN3877) or (predicted_D_herbacea_M_contig1088_787_1_vs_UNPIN3877) or (predicted_Ecto_sp5_F_contig11715_1258_1_vs_UNPIN3877) or (predicted_D_dudresnayi_contig12290_2262_1_vs_UNPIN3877) or (predicted_S_ischiensis_contig110_2420_1_vs_UNPIN3877) or (predicted_D_mesarthrocarpus_Contig136_2_1_vs_UNPIN3877) or (predicted_F_serratus_M_contig5185_15177_1_vs_UNPIN3877) or (predicted_Ecto_sp5_F_contig25218_6606_1_vs_UNPIN3877) or (predicted_S_polyschides_M_contig53160_14431_1_vs_UNPIN3877) or (predicted_E_fasciculatus_M_contig739_17070_1_vs_UNPIN3877) or (predicted_L_elsbetiae_contig1369_2807_1_vs_UNPIN3877) or (predicted_S_firma_M_contig15098_3872_1_vs_UNPIN3877).
- D-ribulose 5-phosphate <=> D-xylulose 5-phosphate in the cytosol. D-Ribulose-5-phosphate 3-epimerase, encoded by (UNPIN0827CG0100) or (UNPIN0331CG0090) or (UNPIN1368CG0010).
- D-erythrose 4-phosphate + D-xylulose 5-phosphate <=> β-D-fructofuranose 6-phosphate + D-glyceraldehyde 3-phosphate in the cytosol. D-Fructose 6-phosphate:D-glyceraldehyde-3-phosphate glycolaldehyde transferase, encoded by (UNPIN0279CG0150) or (UNPIN0279CG0040) or (UNPIN0354CG0140) or (UNPIN0224CG0020) or (UNPIN0439CG0070 and UNPIN0439CG0030).
- D-sedoheptulose 7-phosphate + D-glyceraldehyde 3-phosphate <=> β-D-fructofuranose 6-phosphate + D-erythrose 4-phosphate in the cytosol. Sedoheptulose-7-phosphate:D-glyceraldehyde-3-phosphate, encoded by (UNPIN0154CG0080) or (UNPIN0484CG0090).